Galactarate degradation in Brenneria salicis ATCC 15712 = DSM 30166

Class: Carbohydrate acid metabolism. Proteins placed by automatic annotation (unreviewed entries).

Sub-pathway: D-glycerate from galactarate
Step 2 of 3: 2-dehydro-3-deoxyglucarate aldolase (EC 4.1.2.20). Genes: garL (DES54_1324, A0A366I2D4)
  5-dehydro-4-deoxy-D-glucarate = 2-hydroxy-3-oxopropanoate + pyruvate [RHEA:27726]
  2-dehydro-3-deoxy-D-glucarate = 2-hydroxy-3-oxopropanoate + pyruvate [RHEA:10268]
  D-glyceraldehyde + pyruvate = 2-dehydro-3-deoxy-L-galactonate [RHEA:80055]
Step 3 of 3: 2-hydroxy-3-oxopropionate reductase (EC 1.1.1.60). Genes: garR (DES54_1325, A0A366I042)
  (R)-glycerate + NADP(+) = 2-hydroxy-3-oxopropanoate + NADPH + H(+) [RHEA:18841]
  (R)-glycerate + NAD(+) = 2-hydroxy-3-oxopropanoate + NADH + H(+) [RHEA:18845]
